Organism: Schizosaccharomyces pombe

Inferred computationally, by protein orthology, from the curated human pathway; names of forms and residue numbers follow that pathway's proteins.

Steps in order:

(1) RND1 binds GTP
Homologues of RND1 [plasma membrane] + GTP [cytosol] => RND1:GTP [plasma membrane]
Where:
  Homologues of RND1 = any of RND1 (rho3), RND1 (rho1), RND1 (rho2), RND1 (rho4), RND1 (rho5)
  RND1:GTP = complex of Homologues of RND1, GTP
PMID: 9531558
Leads to: step 2

(2) RND1 binds effectors
RND1:GTP [plasma membrane] + RND1 effectors [cytosol] => RND1:GTP:RND1 effectors [plasma membrane]
Where:
  RND1 effectors = any of sti1, KIF14 (klp8), rsd1(2-911), RRAS2 (ras1), TFRC(1-760) (SPBC354.09c), txl1, trm734
  RND1:GTP:RND1 effectors = complex of RND1:GTP, RND1 effectors
PMID: 31871319, 11784792, 19103606, 24690281, 12842009, 11940653, 20811643, 18996843, 10664463, 15738000

Participating genes (12): SPBC354.09c, klp8, ras1, rho1, rho2, rho3, rho4, rho5, rsd1, sti1, trm734, txl1

Name of the pathway: RND1 GTPase cycle
Reactome R-SPO-9696273

Parent pathway: RHO GTPase cycle

PMID: 31344837